MapMan bin: Cell cycle organisation > DNA replication > elongation
Species: Zostera marina
Database: MapMan bin assignment (PLAZA 5.0)
Identifier: 13.2.3
Parent bin: Cell cycle organisation > DNA replication
Child terms with annotated genes: Cell cycle organisation > DNA replication > elongation > DNA polymerase alpha complex (4); Cell cycle organisation > DNA replication > elongation > DNA polymerase delta complex (3); Cell cycle organisation > DNA replication > elongation > DNA polymerase epsilon complex (2); Cell cycle organisation > DNA replication > elongation > DNA-tracking platform (6); Cell cycle organisation > DNA replication > elongation > single-stranded-DNA binding RPA complex (7)

Cell cycle organisation > DNA replication > elongation > DNA polymerase alpha complex (4):
Zosma01g34570, Zosma03g32460, Zosma02g18690, Zosma04g16860

Cell cycle organisation > DNA replication > elongation > DNA polymerase delta complex (3):
- Zosma04g24050
- Zosma05g23300
- Zosma06g00050

Cell cycle organisation > DNA replication > elongation > DNA polymerase epsilon complex (2):
- Zosma04g24710
- Zosma04g23340

Cell cycle organisation > DNA replication > elongation > DNA-tracking platform (6):
- Zosma03g20860
- Zosma03g05720
- Zosma01g21420
- Zosma02g20400
- Zosma06g29850
- Zosma03g25830

Cell cycle organisation > DNA replication > elongation > single-stranded-DNA binding RPA complex (7):
Zosma01g27710, Zosma03g12570, Zosma06g09780, Zosma01g40160, Zosma01g27800, Zosma03g25520, Zosma05g00750
